L-phenylalanine biosynthesis in Pollutimonas subterranea

Class: Amino-acid biosynthesis. Proteins placed by automatic annotation (unreviewed entries).

Sub-pathway: phenylpyruvate from prephenate
Step 1 of 1: prephenate dehydratase (EC 4.2.1.51); chorismate mutase (EC 5.4.99.5). Genes: CR159_14590 (A0A2N4U2L6)
  prephenate + H(+) = 3-phenylpyruvate + CO2 + H2O [RHEA:21648]
  chorismate = prephenate [RHEA:13897]
